Pathway: Sulfur relay system - Bacteroides fragilis YCH46
KEGG pathway bfr04122
Organism: Bacteroides fragilis YCH46 (Prokaryotes > Bacteria > Bacteroidota > Bacteroides)
The steps and any description are KEGG's general ones. This genome's genes are matched to them by orthology.
Class: Genetic Information Processing > Folding, sorting and degradation

Genes:
  BF0215: tRNA (5-methylaminomethyl-2-thiouridylate)-methyltransferase [K00566; EC 2.8.1.13]
  BF1407: putative tRNA (5-methylaminomethyl-2-thiouridylate)-methyltransferase [K00566; EC 2.8.1.13]
  BF4001: putative tRNA (5-methylaminomethyl-2-thiouridylate) methyltransferase [K00566; EC 2.8.1.13]
  BF2534: molybdopterin biosynthesis protein [K21029; EC 2.7.7.80]
  BF2528: ThiS protein involved in thiamine biosynthesis [K03154]
